Malonyl-CoA biosynthesis in Vibrio aquimaris

Class: Lipid metabolism. Proteins placed by automatic annotation (unreviewed entries).

Sub-pathway: malonyl-CoA from acetyl-CoA
Step 1 of 1: biotin carboxylase (EC 6.3.4.14). Genes: accC (FIV01_13600, A0A5P9CN98)
  N(6)-biotinyl-L-lysyl-[protein] + hydrogencarbonate + ATP = N(6)-carboxybiotinyl-L-lysyl-[protein] + ADP + phosphate + H(+) [RHEA:13501]
Step 1 of 1: acetyl-CoA carboxytransferase (EC 2.1.3.15). Genes: accD1 (FIV01_10525, A0A5P9CKU2), accA (FIV01_11160, A0A5P9CL90)
  N(6)-carboxybiotinyl-L-lysyl-[protein] + acetyl-CoA = N(6)-biotinyl-L-lysyl-[protein] + malonyl-CoA [RHEA:54728]
